1-deoxy-D-xylulose 5-phosphate biosynthesis in Amphritea balenae

Class: Metabolic intermediate biosynthesis. Proteins placed by automatic annotation (unreviewed entries).

Sub-pathway: 1-deoxy-D-xylulose 5-phosphate from D-glyceraldehyde 3-phosphate and pyruvate
Step 1 of 1: 1-deoxy-D-xylulose-5-phosphate synthase (EC 2.2.1.7). Genes: dxs (EHS89_18870, A0A3P1SIZ4)
  D-glyceraldehyde 3-phosphate + pyruvate + H(+) = 1-deoxy-D-xylulose 5-phosphate + CO2 [RHEA:12605]
